Organism: Eucalyptus grandis
Source: MapMan bin assignment (PLAZA 5.0)

Component (1):
- LOC104420613 (protein LYK2)

Component (4):
- LOC104435165 (chitin elicitor receptor kinase 1)
- LOC104435189 (chitin elicitor receptor kinase 1)
- LOC104435150 (lysM domain receptor-like kinase 3)
- LOC104435173 (lysM domain receptor-like kinase 3)

MapMan bin: External stimuli response > pathogen > pattern-triggered immunity (PTI) network > fungal elicitor response > CERK1-LYK5 chitin receptor complex
Identifier: 26.9.1.2.1
Parent bin: External stimuli response > pathogen > pattern-triggered immunity (PTI) network > fungal elicitor response
Child terms with annotated genes: External stimuli response > pathogen > pattern-triggered immunity (PTI) network > fungal elicitor response > CERK1-LYK5 chitin receptor complex > component LYK5 (1); External stimuli response > pathogen > pattern-triggered immunity (PTI) network > fungal elicitor response > CERK1-LYK5 chitin receptor complex > component CERK1 (4)
